Chlorocyclohexane and chlorobenzene degradation - Limnoglobus roseus
KEGG pathway lrs00361
Organism: Limnoglobus roseus (Prokaryotes > Bacteria > Planctomycetota > Limnoglobus)
Derived from the reference map by orthology, which does not show that the pathway is active here.
Class: Metabolism > Xenobiotics biodegradation and metabolism

[Reactions]
  2,5-Dichloro-carboxymethylenebut-2-en-4-olide => 2,5-Dichloro-4-oxohex-2-enedioate. 2,5-Dichloro-carboxymethylenebut-2-en-4-olide + H2O <=> 2,5-Dichloro-4-oxohex-2-enedioate (R06835, EC 3.1.1.45). Catalysed by carboxymethylenebutenolidase: PX52LOC_05930, PX52LOC_00276.
  Chloroacetic acid => Glycolate. Chloroacetic acid + H2O <=> Glycolate + Hydrochloric acid (R05287, EC 3.8.1.2). Catalysed by 2-haloacid dehalogenase: PX52LOC_04811, PX52LOC_05938.
  cis-2-Chloro-4-carboxymethylenebut-2-en-1,4-olide => 2-Chloromaleylacetate. cis-2-Chloro-4-carboxymethylenebut-2-en-1,4-olide + H2O <=> 2-Chloromaleylacetate (R05511, EC 3.1.1.45). Catalysed by carboxymethylenebutenolidase: PX52LOC_05930, PX52LOC_00276.
  trans-4-Carboxymethylenebut-2-en-4-olide => 2-Maleylacetate. trans-4-Carboxymethylenebut-2-en-4-olide + H2O <=> 2-Maleylacetate (R06838, EC 3.1.1.45). Catalysed by carboxymethylenebutenolidase: PX52LOC_05930, PX52LOC_00276.
  cis-4-Carboxymethylenebut-2-en-4-olide => 2-Maleylacetate. cis-4-Carboxymethylenebut-2-en-4-olide + H2O <=> 2-Maleylacetate (R03893, EC 3.1.1.45). Catalysed by carboxymethylenebutenolidase: PX52LOC_05930, PX52LOC_00276.
  Protoanemonin => cis-Acetylacrylate. Protoanemonin + H2O <=> cis-Acetylacrylate (R05510, EC 3.1.1.45). Catalysed by carboxymethylenebutenolidase: PX52LOC_05930, PX52LOC_00276.
  4-Chlorocatechol => 5-Chloro-2-hydroxymuconic semialdehyde. 4-Chlorocatechol + Oxygen <=> 5-Chloro-2-hydroxymuconic semialdehyde (R05406, EC 1.13.11.2). Catalysed by catechol 2,3-dioxygenase: PX52LOC_03366.
  2,3,5-Trichlorodienelactone => 2,3,5-Trichloromaleylacetate. 2,3,5-Trichlorodienelactone + H2O <=> 2,3,5-Trichloromaleylacetate (R09136, EC 3.1.1.45). Catalysed by carboxymethylenebutenolidase: PX52LOC_05930, PX52LOC_00276.
